A KEGG organism pathway
Organism: Hyperthermus butylicus (Prokaryotes > Archaea > Thermoproteota > Hyperthermus)
Derived from the reference map by orthology, which does not show that the pathway is active here.

## Genes
  Hbut_0574: conserved archaeal protein [K14561]
  Hbut_0030: ribosomal biogenesis protein - Nop56/SIK1 [K14564]
  Hbut_0319: conserved uncharacterized protein, Mra1 [K14568; EC 2.1.1.260]
  Hbut_1592: conserved archaeal protein [K14568; EC 2.1.1.260]
  Hbut_1308: ribonuclease P protein component 1 [K03538; EC 3.1.26.5]
  Hbut_0556: RNase P, Rpp14 family [K03537; EC 3.1.26.5]
  Hbut_0555: RNase P subunit p30 [K03539; EC 3.1.26.5]
  Hbut_1562: predicted GTPase [K06943]
  Hbut_1064: predicted nonsense mRNA decay protein [K07562]
  Hbut_1236: predicted nonsense mediated mRNA decay [K07562]
  Hbut_1599: translation initiation factor 6 (eIF-6) [K03264]
  Hbut_0569: universally conserved uncharacterized protein family UPF0023 [K14574]
  Hbut_0480: predicted nucleotide kinase [K18532; EC 2.7.4.3]
  Hbut_1404: putative kinase [K07178; EC 2.7.11.1]
  Hbut_0072: RIO-like serine/threonine kinase [K07179; EC 2.7.11.1]

The pathway described above: Ribosome biogenesis in eukaryotes - Hyperthermus butylicus
KEGG pathway hbu03008
Class: Genetic Information Processing > Translation
